Organism: Corchorus capsularis
Source: CcapsularisCyc enzyme list, placed on PMN pathways by enzyme name (computationally predicted pathway/genome database)

Reactions in order:
1. NADPH + H2O => (S)-NADPHX (spontaneous)
   follows step 2
2. ATP + (S)-NADPHX => NADPH + ADP + phosphate + H+ (EC 4.2.1.93)
   enzyme: ATP-dependent NADPH-hydrate dehydratase, encoded by CCACVL1_05450
   follows step 4
3. NADPH + H2O => (R)-NADPHX (spontaneous)
4. (R)-NADPHX => (S)-NADPHX (EC 5.1.99.6)
   enzyme: NADPHX epimerase, encoded by CCACVL1_19595

Genes (2): CCACVL1_05450, CCACVL1_19595

This is the pathway NADPH repair (eukaryotes)

Identifier: PWY-8137
Pathway class: Generation of Precursor Metabolites and Energy
Expected taxonomic range: Eukaryota
References: PMID 21994945

Summary (from the reference record of this pathway):
NADPHX is a hydrated form of NADPH, where the hydroxyl group is attached at position 6 of the nicotinamide moiety. NAD(P)H spontaneously hydrates to both the (6S)- and (6R)- isomers. NADHX and NADPHX are inhibitors of several dehydrogenases [PMID 9851831] and it is thus important to eliminate them. This is achieved in eukaryotes by the combined action of two enzymes: EC 4.2.1.93, converts (S)-NADPHX back to NADPH at the expense of ATP. Since both (S)-NADPHX and (R)-NADPHX are formed, but the dehydratase can only dehydrate the S-form, a second enzyme, EC 5.1.99.6, epimerizes the R form to a 60:40 ratio of S/R forms [PMID 21994945]. In prokaryotes the two activities are catalyzed by a single bifunctional enzyme. The dehydratase activity of the prokaryotic enzyme is ADP-dependent, unlike the ATP-dependent eukaryotic enzyme [PMID 21994945] (see NADPH repair (prokaryotes)).
